UMP biosynthesis via salvage pathway in Ameyamaea chiangmaiensis

Class: Pyrimidine metabolism. Proteins placed by automatic annotation (unreviewed entries).

Sub-pathway: UMP from uracil
Step 1 of 1: uracil phosphoribosyltransferase (EC 2.4.2.9). Genes: upp (HUK82_11300, A0A850PFA9)
  UMP + diphosphate = 5-phospho-alpha-D-ribose 1-diphosphate + uracil [RHEA:13017]
